# Vesicle trafficking > ER export trafficking > Coat protein II (COPII) coatomer machinery > coat protein complex > Sec23/24 cargo adaptor subcomplex

Organism: Sequoiadendron giganteum
Source: MapMan bin assignment (PLAZA 5.0)

Vesicle trafficking > ER export trafficking > Coat protein II (COPII) coatomer machinery > coat protein complex > Sec23/24 cargo adaptor subcomplex > component Sec23 (4):
SEGI_20599 SEGI_14915 SEGI_38249 SEGI_10620

Vesicle trafficking > ER export trafficking > Coat protein II (COPII) coatomer machinery > coat protein complex > Sec23/24 cargo adaptor subcomplex > component Sec24 (1):
SEGI_41207

Identifier: 22.1.1.1.3
Parent bin: Vesicle trafficking > ER export trafficking > Coat protein II (COPII) coatomer machinery > coat protein complex
Child terms with annotated genes: Vesicle trafficking > ER export trafficking > Coat protein II (COPII) coatomer machinery > coat protein complex > Sec23/24 cargo adaptor subcomplex > component Sec23 (4); Vesicle trafficking > ER export trafficking > Coat protein II (COPII) coatomer machinery > coat protein complex > Sec23/24 cargo adaptor subcomplex > component Sec24 (1)
